A KEGG organism pathway
Organism: Tetranychus urticae (two-spotted spider mite) (Eukaryotes > Animals > other Arthropods > Chelicerates)
The steps and any description are KEGG's general ones. This genome's genes are matched to them by orthology.

Reactions:
- 2-Oxo-3-hydroxy-4-phosphobutanoate <=> O-Phospho-4-hydroxy-L-threonine. O-Phospho-4-hydroxy-L-threonine + 2-Oxoglutarate <=> 2-Oxo-3-hydroxy-4-phosphobutanoate + L-Glutamate (R05085, EC 2.6.1.52). Catalysed by phosphoserine aminotransferase: 107368580.
- Pyridoxine phosphate => Pyridoxal phosphate. Pyridoxine phosphate + Oxygen <=> Hydrogen peroxide + Pyridoxal phosphate (R00278, EC 1.4.3.5). Catalysed by pyridoxamine 5'-phosphate oxidase: 107371388.
- Pyridoxal => Pyridoxal phosphate. ATP + Pyridoxal <=> ADP + Pyridoxal phosphate (R00174, EC 2.7.1.35). Catalysed by pyridoxine kinase: 107362308.
- Pyridoxine <=> Pyridoxal. Pyridoxine + Oxygen <=> Pyridoxal + Hydrogen peroxide (R01711, EC 1.4.3.5). Catalysed by pyridoxamine 5'-phosphate oxidase: 107371388.
- Pyridoxine => Pyridoxine phosphate. ATP + Pyridoxine <=> ADP + Pyridoxine phosphate (R01909, EC 2.7.1.35). Catalysed by pyridoxine kinase: 107362308.
- Pyridoxamine phosphate => Pyridoxal phosphate. Pyridoxamine phosphate + H2O + Oxygen <=> Pyridoxal phosphate + Ammonia + Hydrogen peroxide (R00277, EC 1.4.3.5). Catalysed by pyridoxamine 5'-phosphate oxidase: 107371388.
- Pyridoxamine <=> Pyridoxal. Pyridoxamine + H2O + Oxygen <=> Pyridoxal + Ammonia + Hydrogen peroxide (R01710, EC 1.4.3.5). Catalysed by pyridoxamine 5'-phosphate oxidase: 107371388.
- Pyridoxamine => Pyridoxamine phosphate. ATP + Pyridoxamine <=> ADP + Pyridoxamine phosphate (R02493, EC 2.7.1.35). Catalysed by pyridoxine kinase: 107362308.

The pathway described above: Vitamin B6 metabolism - Tetranychus urticae (two-spotted spider mite)
KEGG pathway tut00750
Class: Metabolism > Metabolism of cofactors and vitamins
